RNA biosynthesis > transcriptional regulation > Homeobox  transcription factor superfamily > transcription factor (HOX)
Cucumis sativus L., MapMan bin assignment (PLAZA 5.0)

Identifier: 15.5.3.7
Parent bin: RNA biosynthesis > transcriptional regulation > Homeobox  transcription factor superfamily

Genes assigned to this bin (1):
- CsaV3_6G039040
